A KEGG organism pathway
Organism: Paenibacillus crassostreae (Prokaryotes > Bacteria > Bacilli > Paenibacillus)
The steps and any description are KEGG's general ones. This genome's genes are matched to them by orthology.

Reaction sequence 1
1) D-Glucose 1-phosphate => dTDP-glucose. dTTP + D-Glucose 1-phosphate <=> Diphosphate + dTDP-glucose (R02328, EC 2.7.7.24). Catalysed by glucose-1-phosphate thymidylyltransferase: LPB68_14515, LPB68_19290, LPB68_06790.
2) dTDP-glucose => dTDP-4-oxo-6-deoxy-D-glucose. dTDP-glucose <=> dTDP-4-oxo-6-deoxy-D-glucose + H2O (R06513, EC 4.2.1.46). Catalysed by dTDP-glucose 4,6-dehydratase: LPB68_14555.
3) dTDP-4-oxo-6-deoxy-D-glucose <=> dTDP-4-dehydro-beta-L-rhamnose (R06514, EC 5.1.3.13). Catalysed by dTDP-4-dehydrorhamnose 3,5-epimerase: LPB68_14550.
4) dTDP-4-dehydro-beta-L-rhamnose => dTDP-L-rhamnose. dTDP-L-rhamnose + NADP+ <=> dTDP-4-dehydro-beta-L-rhamnose + NADPH + H+ (R02777, EC 1.1.1.133). Catalysed by dTDP-4-dehydrorhamnose reductase: LPB68_14560.

Reaction sequence 2
1) GDP-mannose => GDP-4-dehydro-6-deoxy-D-mannose. GDP-mannose <=> GDP-4-dehydro-6-deoxy-D-mannose + H2O (R00888, EC 4.2.1.47). Catalysed by GDPmannose 4,6-dehydratase: LPB68_14470.
2) GDP-4-dehydro-6-deoxy-D-mannose => GDP-6-deoxy-D-mannose. GDP-6-deoxy-D-mannose + NAD+ <=> GDP-4-dehydro-6-deoxy-D-mannose + NADH + H+ (R03397, EC 1.1.1.281). Catalysed by GDP-4-dehydro-6-deoxy-D-mannose reductase: LPB68_14475. Alternatively: GDP-6-deoxy-D-mannose + NADP+ <=> GDP-4-dehydro-6-deoxy-D-mannose + NADPH + H+ (R03399, EC 1.1.1.281). Catalysed by GDP-4-dehydro-6-deoxy-D-mannose reductase: LPB68_14475.

Reaction sequence 3 (genes listed for only part of it)
1) D-Glucose 1-phosphate <=> CDP-glucose. CTP + D-Glucose 1-phosphate <=> Diphosphate + CDP-glucose (R00956, EC 2.7.7.33). Catalysed by glucose-1-phosphate cytidylyltransferase: LPB68_14220, LPB68_08435.
2) CDP-glucose => CDP-4-dehydro-6-deoxy-D-glucose. CDP-glucose <=> CDP-4-dehydro-6-deoxy-D-glucose + H2O (R02426, EC 4.2.1.45). Catalysed by CDP-glucose 4,6-dehydratase: LPB68_08430.
3) CDP-4-dehydro-6-deoxy-D-glucose => CDP-4-dehydro-3,6-dideoxy-D-glucose. CDP-4-dehydro-3,6-dideoxy-D-glucose + NAD+ + H2O <=> CDP-4-dehydro-6-deoxy-D-glucose + NADH + H+ (R03391, EC 1.17.1.1). Catalysed by CDP-4-dehydro-6-deoxyglucose reductase, E1: LPB68_08440. Alternatively: CDP-4-dehydro-3,6-dideoxy-D-glucose + NADP+ + H2O <=> CDP-4-dehydro-6-deoxy-D-glucose + NADPH + H+ (R03392, EC 1.17.1.1). Catalysed by CDP-4-dehydro-6-deoxyglucose reductase, E1: LPB68_08440.
4) CDP-4-dehydro-3,6-dideoxy-D-glucose => CDP-abequose. Reaction R08711. No gene is listed for this step.

Further reactions
* UDP-N-acetyl-alpha-D-glucosamine => UDP-2-acetamido-2,6-dideoxy-beta-L-arabino-hexos-4-ulose. UDP-N-acetyl-alpha-D-glucosamine <=> UDP-2-acetamido-2,6-dideoxy-beta-L-arabino-hexos-4-ulose + H2O (R09697, EC 4.2.1.115). Catalysed by UDP-N-acetylglucosamine 4,6-dehydratase: LPB68_18160.
* UDP-glucose => UDP-glucuronate. UDP-glucose + H2O + 2 NAD+ <=> UDP-glucuronate + 2 NADH + 2 H+ (R00286, EC 1.1.1.22). Catalysed by UDPglucose 6-dehydrogenase: LPB68_08805, LPB68_14245, LPB68_06825.
* UDP-N-acetyl-2-amino-2-deoxy-D-glucuronate => UDP-2-acetamido-2-deoxy-alpha-D-ribo-hex-3-uluronate. UDP-N-acetyl-2-amino-2-deoxy-D-glucuronate + NAD+ <=> UDP-2-acetamido-2-deoxy-alpha-D-ribo-hex-3-uluronate + NADH + H+ (R10140, EC 1.1.1.335). Catalysed by UDP-N-acetyl-2-amino-2-deoxyglucuronate dehydrogenase: LPB68_18930.
* UDP-2-acetamido-3-amino-2,3-dideoxy-alpha-D-glucuronate => UDP-2,3-diacetamido-2,3-dideoxy-alpha-D-glucuronate. Acetyl-CoA + UDP-2-acetamido-3-amino-2,3-dideoxy-alpha-D-glucuronate <=> CoA + UDP-2,3-diacetamido-2,3-dideoxy-alpha-D-glucuronate (R10100, EC 2.3.1.201). Catalysed by UDP-2-acetamido-3-amino-2,3-dideoxy-glucuronate N-acetyltransferase: LPB68_14530.
* UDP-N-acetyl-alpha-D-glucosamine <=> UDP-N-acetyl-D-mannosamine (R00420, EC 5.1.3.14). Catalysed by UDP-N-acetylglucosamine 2-epimerase (non-hydrolysing): LPB68_13925.
* D-Mannose 1-phosphate <=> GDP-mannose. GTP + D-Mannose 1-phosphate <=> Diphosphate + GDP-mannose (R00885, EC 2.7.7.13). Catalysed by mannose-1-phosphate guanylyltransferase: LPB68_14465, LPB68_10890.
* D-Glucose 1-phosphate <=> UDP-glucose. UTP + D-Glucose 1-phosphate <=> Diphosphate + UDP-glucose (R00289, EC 2.7.7.9). Catalysed by UTP--glucose-1-phosphate uridylyltransferase: LPB68_08815, LPB68_14450, LPB68_10950.
* N-Acetyl-alpha-D-glucosamine 1-phosphate => UDP-N-acetyl-alpha-D-glucosamine. UTP + N-Acetyl-alpha-D-glucosamine 1-phosphate <=> Diphosphate + UDP-N-acetyl-alpha-D-glucosamine (R00416, EC 2.7.7.23). Catalysed by bifunctional UDP-N-acetylglucosamine pyrophosphorylase / glucosamine-1-phosphate N-acetyltransferase: LPB68_11765.

Other genes on the map
* LPB68_18140: UDP-glucose 4-epimerase [K01784; EC 5.1.3.2]
* LPB68_06125: UDP-glucose 4-epimerase GalE [K01784; EC 5.1.3.2]
* LPB68_12420: UDP-galactopyranose mutase [K01854; EC 5.4.99.9]
* LPB68_07690: mannose-6-phosphate isomerase [K01809; EC 5.3.1.8]

Compounds on the reference map, across all species
UDP-glucose; UDP-N-acetyl-alpha-D-glucosamine; UDP-alpha-D-galactose; D-Fructose 6-phosphate; GDP-mannose; D-Glucose 1-phosphate; CMP-N-acetylneuraminate; UDP-glucuronate; UDP-N-acetyl-D-galactosamine; N-Acetylneuraminate; D-Mannose 6-phosphate; GDP-L-fucose; CDP-glucose; UDP-D-galacturonate; D-Mannose 1-phosphate; N-Acetyl-D-mannosamine; dTDP-4-dehydro-beta-L-rhamnose; dTDP-glucose; UDP-N-acetyl-D-mannosamine; CDP-4-dehydro-6-deoxy-D-glucose; GDP-4-dehydro-6-deoxy-D-mannose; CDP-abequose; UDP-L-iduronate; GDP-6-deoxy-D-talose; GDP-6-deoxy-D-mannose; dTDP-6-deoxy-beta-L-talose; dTDP-L-rhamnose; CDP-3,6-dideoxy-D-glucose; CDP-3,6-dideoxy-D-mannose; UDP-alpha-D-galactofuranose; dTDP-4-amino-4,6-dideoxy-D-glucose; CDP-4-dehydro-3,6-dideoxy-D-glucose; dTDP-4-amino-4,6-dideoxy-D-galactose; N-Acetyl-alpha-D-glucosamine 1-phosphate; UDP-N-acetyl-2-amino-2-deoxy-D-glucuronate; UDP-2-acetamido-4-dehydro-2,6-dideoxyglucose; UDP-2-acetamido-4-amino-2,4,6-trideoxy-alpha-D-glucose; dTDP-4-acetamido-4,6-dideoxy-D-glucose; UDP-N-acetyl-D-mannosaminouronate; dTDP-D-fucose; dTDP-4-oxo-6-deoxy-D-glucose; dTDP-3-oxo-6-deoxy-D-glucose; dTDP-3-amino-3,6-dideoxy-D-glucose; UDP-N-acetyl-D-galactosaminuronic acid; CDP-4-dehydro-3,6-dideoxy-D-glucose epimer; CDP-ascarylose; UDP-2,3-diacetamido-2,3-dideoxy-alpha-D-glucuronate; UDP-2,3-diacetamido-2,3-dideoxy-alpha-D-mannuronate; UDP-2-acetamido-2,6-dideoxy-beta-L-arabino-hexos-4-ulose; dTDP-3-amino-3,6-dideoxy-alpha-D-galactopyranose; dTDP-3-dehydro-6-deoxy-alpha-D-galactopyranose; UDP-4-amino-4,6-dideoxy-N-acetyl-beta-L-altrosamine; UDP-2,4-bis(acetamido)-2,4,6-trideoxy-beta-L-altropyranose; 2,4-Bis(acetamido)-2,4,6-trideoxy-beta-L-altropyranose; Pseudaminic acid; CMP-pseudaminic acid; dTDP-3-acetamido-3,6-dideoxy-alpha-D-galactopyranose; UDP-2-acetamido-3-amino-2,3-dideoxy-alpha-D-glucuronate; UDP-2-acetamido-2-deoxy-alpha-D-ribo-hex-3-uluronate; dTDP-4-acetamido-4,6-dideoxy-alpha-D-galactose; GDP-4-dehydro-3,6-dideoxy-alpha-D-mannose; GDP-beta-L-colitose; GDP-4-amino-4,6-dideoxy-alpha-D-mannose; GDP-4-acetamido-4,6-dideoxy-alpha-D-mannose; dTDP-alpha-D-fucofuranose; UDP-2-acetamido-2,6-dideoxy-beta-L-talose; UDP-2-acetamido-2,6-dideoxy-beta-L-lyxo-4-hexulose; UDP-N-acetyl-beta-L-fucosamine; UDP-2-acetamido-2-deoxy-alpha-D-galacturonamide; UDP-2,3-dideoxy-2-acetamido-3-acetamidino-alpha-D-mannuronic acid; UDP-2-acetamido-4-(D-alanylamino)-2,4,6-trideoxy-alpha-D-glucopyranose; UDP-2-acetamido-4-(D-alanylamino)-2,4,6-trideoxy-alpha-D-mannopyranose; 2-Acetamido-4-(D-alanylamino)-2,4,6-trideoxy-D-mannopyranose; 5-N-Acetyl-7-N-(D-alanyl)-legionaminic acid; CMP-5-N-acetyl-7-N-(D-alanyl)-legionaminic acid; UDP-2,4-diacetamido-2,4,6-trideoxy-beta-L-idose; UDP-2,4-diacetamido-2,4,6-trideoxy-beta-L-gulose; 2,4-Diacetamido-2,4,6-trideoxy-beta-L-gulose; 5,7-Diacetamido-3,5,7,9-tetradeoxy-L-glycero-D-galacto-non-2-ulosonic acid; CMP-5,7-diacetamido-3,5,7,9-tetradeoxy-L-glycero-D-galacto-non-2-ulosonic acid; dTDP-3-acetamido-3,6-dideoxy-alpha-D-glucose; UDP-2-acetamido-2,6-dideoxy-beta-L-mannose; UDP-2-acetamido-2,6-dideoxy-beta-L-glucose; UDP-2-acetamido-2,6-dideoxy-alpha-D-galactose; UDP-2-acetamido-2,6-dideoxy-alpha-D-glucose; UDP-2,6-dideoxy-2-acetamidino-beta-L-galactose; UDP-4-amino-4,6-dideoxy-N-acetyl-beta-L-idosamine; GDP-N-formyl-alpha-D-perosamine; UDP-2-acetamido-4-amino-2,4,6-trideoxy-D-galactose; UDP-2-acetamido-2-deoxy-L-altruronic acid

This pathway is O-Antigen nucleotide sugar biosynthesis - Paenibacillus crassostreae.
KEGG pathway pcx00541
Class: Metabolism > Glycan biosynthesis and metabolism

The O-antigen is a repetitive glycan polymer with a repeat unit of two to six sugar residues, and comprises the outermost and immunogenic domain of the lipopolysaccharide (map00540). Most of the sugar residues are derived from nucleotide sugars and the genes for their biosynthesis seem to be well conserved among Gram-negative bacterial species. They include UDP-sugars synthesized from Glc-1P via UDP-Glc or from GlcNAc-1P via UDP-GlcNAc, GDP-sugars synthesized from Fru-6P via GDP-Man, and dTDP-sugars and CDP-sugars synthesized from Glc-1P via dTDP-Glc and CDP-Glc, respectively. CMP-sugars are also synthesized from UDP-GlcNAc. The O-antigen nucleotide sugar biosynthesis genes often form gene clusters with glycosyltransferase genes and other processing genes such as for translocation and polymerization.

Modules complete in this genome
* dTDP-L-Rha biosynthesis, Glc-1P => dTDP-L-Rha (M00793)
* GDP-D-Rha biosynthesis, GDP-Man => GDP-D-Rha (M01018)

Related pathways
* Amino sugar and nucleotide sugar metabolism
